Organism: Salinimicrobium catena. Proteins placed by automatic annotation (unreviewed entries).

Sub-pathway: S-adenosyl-L-methionine from L-methionine
Step 1 of 1: methionine adenosyltransferase (EC 2.5.1.6). Genes: metK (SAMN04488034_11811, A0A1H5PHN1)
  L-methionine + ATP + H2O = S-adenosyl-L-methionine + phosphate + diphosphate [RHEA:21080]

Pathway: S-adenosyl-L-methionine biosynthesis (amino-acid biosynthesis) in Salinimicrobium catena.
